Pyridoxal 5'-phosphate salvage in Phyllobacterium endophyticum

Class: Cofactor metabolism. Proteins placed by automatic annotation (unreviewed entries).

Sub-pathway: pyridoxal 5'-phosphate from pyridoxine 5'-phosphate
Step 1 of 1: pyridoxal 5'-phosphate synthase (EC 1.4.3.5). Genes: pdxH (CU100_06505, A0A2P7B1M5)
  pyridoxine 5'-phosphate + O2 = pyridoxal 5'-phosphate + H2O2 [RHEA:15149]
  pyridoxamine 5'-phosphate + O2 + H2O = pyridoxal 5'-phosphate + H2O2 + NH4(+) [RHEA:15817]
